RNA processing > organelle machinery > RNA modification > C-to-U RNA editing > PPR-type RNA editing factor activities > RNA editing factor (ECB2/VAC1)
Glycine max, MapMan bin assignment (PLAZA 5.0)

Identifier: 16.11.3.3.4.42
Parent bin: RNA processing > organelle machinery > RNA modification > C-to-U RNA editing > PPR-type RNA editing factor activities

Genes assigned to this bin (1):
- LOC100794338 (pentatricopeptide repeat-containing protein At1g15510, chloroplastic)
